Pathway: Sulfur relay system - Janthinobacterium agaricidamnosum
KEGG pathway jag04122
Organism: Janthinobacterium agaricidamnosum (Prokaryotes > Bacteria > Betaproteobacteria > Janthinobacterium)
Projected from a reference pathway through KEGG orthologs, so not all of it need apply to this organism.
Class: Genetic Information Processing > Folding, sorting and degradation

Interactions and regulation (reference wiring, genes placed by orthology):
iscS/GJA_4979 [iscS] activates GJA_4560 [TST].
iscS/GJA_4979 [iscS] activates GJA_4179 [tusA].
moaD binds GJA_5064 [moeB].
moaD activates GJA_1579 [MOCS2B].
iscS/GJA_4979 [iscS] activates GJA_5064 [moeB].

Genes:
iscS (GJA_3377): cysteine desulfurase IscS [K04487; EC 2.8.1.7]
GJA_4979: aminotransferase class-V family protein [K04487; EC 2.8.1.7]
GJA_4560: rhodanese-like domain protein [K01011; EC 2.8.1.1, 2.8.1.2]
GJA_4179: sirA-like family protein [K04085; EC 2.8.1.-]
trmU (GJA_364): tRNA (5-methylaminomethyl-2-thiouridylate)-methyltransferase [K00566; EC 2.8.1.13]
GJA_1579: moaE family protein [K03635; EC 2.8.1.12]
moaA (GJA_1201): molybdenum cofactor biosynthesis protein A [K03639; EC 4.1.99.22]
moaD (GJA_2375): molybdopterin converting factor, subunit 1 [K03636]
GJA_5064: moeZ/MoeB domain protein [K21029; EC 2.7.7.80]
moaC (GJA_519): molybdenum cofactor biosynthesis protein C [K03637; EC 4.6.1.17]
mog (GJA_629): molybdopterin adenylyltransferase [K03831; EC 2.7.7.75]
thiS (GJA_4580): thiamine biosynthesis protein ThiS [K03154]
